Pathway: Monobactam biosynthesis - Serratia entomophila
KEGG pathway senp00261
Organism: Serratia entomophila (Prokaryotes > Bacteria > Enterobacteria > Serratia)
Derived from the reference map by orthology, which does not show that the pathway is active here.
Only part of this genome's gene assignments is listed here.
Class: Metabolism > Biosynthesis of other secondary metabolites

Reactions
L-4-Hydroxyphenylglycine + L-Arginine + L-Serine => Nocardicin G. 5 ATP + 3 L-4-Hydroxyphenylglycine + L-Arginine + L-Serine + H2O <=> 5 AMP + 5 Diphosphate + Nocardicin G + L-4-Hydroxyphenylglycyl-L-arginine (R10880). Catalysed by MbtH protein: KHA73_01285.
L-Aspartate => 4-Phospho-L-aspartate. ATP + L-Aspartate <=> ADP + 4-Phospho-L-aspartate (R00480, EC 2.7.2.4). Catalysed by aspartate kinase: lysC (KHA73_21675); bifunctional aspartokinase / homoserine dehydrogenase 1: thrA (KHA73_02970); bifunctional aspartokinase / homoserine dehydrogenase 2: KHA73_23775.
Sulfate => Adenylyl sulfate. ATP + Sulfate <=> Diphosphate + Adenylyl sulfate (R00529, EC 2.7.7.4). Catalysed by sulfate adenylyltransferase subunit 1: cysN (KHA73_03635); sulfate adenylyltransferase subunit 2: cysD (KHA73_03630).
Pyruvate + L-Aspartate 4-semialdehyde => (2S,4S)-4-Hydroxy-2,3,4,5-tetrahydrodipicolinate. L-Aspartate 4-semialdehyde + Pyruvate <=> (2S,4S)-4-Hydroxy-2,3,4,5-tetrahydrodipicolinate + H2O (R10147, EC 4.3.3.7). Catalysed by 4-hydroxy-tetrahydrodipicolinate synthase: dapA (KHA73_11310), dapA (KHA73_17695).
(2S,4S)-4-Hydroxy-2,3,4,5-tetrahydrodipicolinate => 2,3,4,5-Tetrahydrodipicolinate. 2,3,4,5-Tetrahydrodipicolinate + NAD+ + H2O <=> (2S,4S)-4-Hydroxy-2,3,4,5-tetrahydrodipicolinate + NADH + H+ (R04198, EC 1.17.1.8). Catalysed by 4-hydroxy-tetrahydrodipicolinate reductase: dapB (KHA73_03095).
(2S,4S)-4-Hydroxy-2,3,4,5-tetrahydrodipicolinate => 2,3,4,5-Tetrahydrodipicolinate. 2,3,4,5-Tetrahydrodipicolinate + NADP+ + H2O <=> (2S,4S)-4-Hydroxy-2,3,4,5-tetrahydrodipicolinate + NADPH + H+ (R04199, EC 1.17.1.8). Catalysed by 4-hydroxy-tetrahydrodipicolinate reductase: dapB.

Other genes on the map
asd (KHA73_00505): aspartate-semialdehyde dehydrogenase [K00133; EC 1.2.1.11]
